Organism: Candidatus Nitrosoglobus terrae. Proteins placed by automatic annotation (unreviewed entries).

Member: apolipoprotein N-acyltransferase (EC 2.3.1.269). Genes: lnt (TAO_1775, A0A1Q2SPQ1)
  N-terminal S-1,2-diacyl-sn-glyceryl-L-cysteinyl-[lipoprotein] + a glycerophospholipid = N-acyl-S-1,2-diacyl-sn-glyceryl-L-cysteinyl-[lipoprotein] + a 2-acyl-sn-glycero-3-phospholipid + H(+) [RHEA:48228]

Pathway: lipoprotein biosynthesis (N-acyl transfer) (protein modification) in Candidatus Nitrosoglobus terrae.
